One subsystem of EMBL GEMs Enterococcus sulfureus ATCC 49903, a genome-scale metabolic model of Enterococcus sulfureus ATCC 49903: 7 reactions and 7 genes.
The model file names no subsystems; reactions are grouped by the subsystem or pathway that their identifiers have in BiGG, VMH, KEGG or MetaCyc, so a group may be only a fragment of its pathway.

- Dihydroxyacetone phosphate → Methylglyoxal + Phosphate in the cytosol. Methylglyoxal synthase (EC 4.2.3.3), encoded by WP_016184601.1 or WP_016185940.1 (can also be spontaneous).
- H+ + Methylglyoxal + Nicotinamide adenine dinucleotide phosphate - reduced → Acetol + Nicotinamide adenine dinucleotide phosphate in the cytosol. Aldose reductase (methylglyoxal) (EC 1.1.1.-), encoded by WP_016185022.1 or WP_016186029.1.
- H+ + Methylglyoxal + Nicotinamide adenine dinucleotide - reduced → D-Lactaldehyde + Nicotinamide adenine dinucleotide in the cytosol. D-Lactaldehyde:NAD+ 1-oxidoreductase (EC 1.1.1.79), encoded by WP_016185589.1.
- H+ + D-Lactaldehyde + Nicotinamide adenine dinucleotide - reduced ⇌ (R)-Propane-1,2-diol + Nicotinamide adenine dinucleotide in the cytosol. Lacaldehyde reductase (R-propane-1,2-diol forming) (EC 1.1.1.77), no gene assigned.
- H+ + Methylglyoxal + Nicotinamide adenine dinucleotide phosphate - reduced → L-Lactaldehyde + Nicotinamide adenine dinucleotide phosphate in the cytosol. L-Lactaldehyde:NADP+ 1-oxidoreductase (EC 1.2.1.49), no gene assigned.
- Reduced glutathione + Methylglyoxal → (R)-S-Lactoylglutathione in the cytosol. Lactoylglutathione lyase (EC 4.4.1.5), encoded by WP_016185810.1.
- H2O + (R)-S-Lactoylglutathione → Reduced glutathione + H+ + D-Lactate in the cytosol. Hydroxyacylglutathione hydrolase (EC 3.1.2.6), encoded by WP_016185574.1.

Subsystem: Methylglyoxal Metabolism